A KEGG organism pathway
Organism: Hyaena hyaena (striped hyena) (Eukaryotes > Animals > Mammals > Carnivora)
Genes are placed on KEGG's reference pathway by orthology. The organism may not use every step.

Interactions and regulation (reference wiring, genes placed by orthology)
- Key: -> activation, -| inhibition, => induced expression, =| repressed expression, --- binding, -+- dissociation, ..> indirect effect, -/- lost interaction, ... state change.
- CDX2 => CDH17; REG4; ABCB1
- CDX2 =| SHH
- WNT1 group (WNT1, WNT2, WNT2B, WNT3A, WNT3, WNT4, WNT5B, WNT5A, WNT6, WNT7B, WNT7A, WNT8A, WNT8B, WNT9A, WNT9B, WNT10B, WNT10A, WNT11, WNT16) -> the complex of LRP5/LRP6 + FZD1 group (FZD1, FZD7, FZD2, FZD3, FZD4, FZD8, FZD5, FZD6, FZD9, FZD10)
- FZD1 group -> DVL2/DVL3/DVL1
- DVL2/DVL3/DVL1 --- 120230551 [FRAT1]/120230549 [FRAT2]
- DVL2/DVL3/DVL1 -| GSK3B
- the complex of AXIN1/AXIN2 + APC/APC2 + GSK3B -| the complex of CSNK1A1L/CSNK1A1/120222123 [CSNK1A] + CTNNB1 (phosphorylation)
- CTNNB1 -> TCF7 group (TCF7, TCF7L1, TCF7L2, LEF1)
- TCF7 group => MYC; CCND1
- Retinoate/9-cis-Retinoic acid -> the complex of RARB + RXRA/RXRB/RXRG (missing interaction)
- TP53 -/- CDKN1A; GADD45A/GADD45G/GADD45B; BAX; BAK1; DDB2; POLK
- EGF -> the complex of ERBB2 + EGFR
- the complex of ERBB2 + EGFR -> SHC1 group (SHC1, SHC2, SHC3, SHC4); PIK3CB group (PIK3CB, PIK3CD, PIK3CA, PIK3R1, PIK3R2, 120247089 [PIK3R1_2_3])
- SHC1 group -> GRB2
- GRB2 -> SOS2/SOS1
- SOS2/SOS1 -> HRAS/KRAS/NRAS
- HRAS/KRAS/NRAS -> ARAF/BRAF/RAF1
- ARAF/BRAF/RAF1 -> MAP2K1/MAP2K2 (phosphorylation)
- MAP2K1/MAP2K2 -> MAPK1/MAPK3 (phosphorylation)
- PIK3CB group -> Phosphatidylinositol-3,4,5-trisphosphate
- Phosphatidylinositol-3,4,5-trisphosphate -> AKT3/AKT2/AKT1
- AKT3/AKT2/AKT1 -> MTOR (indirect effect)
- AKT3/AKT2/AKT1 -| TP53 (phosphorylation)
- TP53 -| BCL2
- MTOR -> RPS6KB2/RPS6KB1
- TERT -> DNA
- TGFB1/TGFB2/TGFB3 -> the complex of TGFBR1 + TGFBR2
- the complex of TGFBR1 + TGFBR2 -/- SMAD2/SMAD3
- SMAD2/SMAD3 --- SMAD4
- SMAD2/SMAD3 => CDKN2B; CDKN1A (missing interaction)
- CDKN1B -| the complex of CCNE2/CCNE1 + CDK2 (missing interaction)
- the complex of CCNE2/CCNE1 + CDK2 phosphorylates RB1
- RB1 -+- E2F1/E2F2/E2F3
- CDH1 --- CTNNA1/CTNNA3/CTNNA2; JUP
- CDH1 --- CTNNB1 (missing interaction)
- HGF/120221164 [HGF] -> MET
- MET -> GRB2; GAB1
- GAB1 -> PIK3CB group
- AKT3/AKT2/AKT1 -| GSK3B
- FGF1 group (FGF1, FGF2, FGF5, FGF16, FGF10, FGF4, FGF3, FGF18, FGF7, FGF17, FGF22, FGF8, FGF9, FGF6, FGF20, FGF19, FGF21, FGF23) -> FGFR2
- FGFR2 -> GRB2; GAB1
- TERT -> DNA
- TP53 => CDKN1A; GADD45A/GADD45G/GADD45B; BAX; BAK1; DDB2; POLK (missing interaction)

Genes
- WNT2 (120224618): protein Wnt-2 [K00182]
- WNT2B (120247131): protein Wnt-2b [K00182]
- WNT3A (120222424): protein Wnt-3a [K00312]
- WNT3 (120244272): proto-oncogene Wnt-3 [K00312]
- WNT4 (120232996): protein Wnt-4 isoform X1 [K00408]
- WNT5B (120234450): protein Wnt-5b [K00444]
- WNT5A (120248968): protein Wnt-5a isoform X1 [K00444]
- WNT6 (120232462): protein Wnt-6 [K00445]
- WNT7B (120235209): protein Wnt-7b isoform X1 [K00572]
- WNT7A (120247152): protein Wnt-7a [K00572]
- WNT8A (120220758): LOW QUALITY PROTEIN: protein Wnt-8a [K00714]
- WNT8B (120243200): protein Wnt-8b [K00714]
- PIK3CB (120220979): phosphatidylinositol 4,5-bisphosphate 3-kinase catalytic subunit beta isoform [K00922; EC 2.7.1.153]
- PIK3CD (120233608): phosphatidylinositol 4,5-bisphosphate 3-kinase catalytic subunit delta isoform isoform X1 [K00922; EC 2.7.1.153]
- PIK3CA (120246696): phosphatidylinositol 4,5-bisphosphate 3-kinase catalytic subunit alpha isoform [K00922; EC 2.7.1.153]
- WNT9A (120222452): protein Wnt-9a [K01064]
- WNT9B (120244261): protein Wnt-9b [K01064]
- WNT10B (120223019): protein Wnt-10b [K01357]
- WNT10A (120232455): protein Wnt-10a [K01357]
- WNT11 (120229583): protein Wnt-11 [K01384]
- WNT16 (120224601): protein Wnt-16 [K01558]
- APC (120236758): adenomatous polyposis coli protein isoform X1 [K02085]
- APC2 (120242387): adenomatous polyposis coli protein 2 isoform X1 [K02085]
- CTNNB1 (120230647): catenin beta-1 [K02105]
- AXIN1 (120225169): axin-1 isoform X1 [K02157]
- BAX (120243716): apoptosis regulator BAX isoform X1 [K02159]
- BCL2 (120245032): apoptosis regulator Bcl-2 [K02161]
- CDK2 (120219963): cyclin-dependent kinase 2 isoform X1 [K02206; EC 2.7.11.22]
- FZD2 (120222268): frizzled-2 [K02235]
- FZD3 (120220149): frizzled-3 isoform X1 [K02329]
- DVL2 (120231441): segment polarity protein dishevelled homolog DVL-2 isoform X1 [K02353]
- DVL3 (120238099): segment polarity protein dishevelled homolog DVL-3 [K02353]
- DVL1 (120242533): segment polarity protein dishevelled homolog DVL-1 isoform X1 [K02353]
- FZD4 (120246706): frizzled-4 [K02354]
- FZD8 (120225614): frizzled-8 [K02375]
- FZD5 (120237396): frizzled-5 [K02375]
- FZD6 (120232875): frizzled-6 isoform X1 [K02376]
- FZD1 (120243796): frizzled-1 [K02432]
- FZD7 (120248935): frizzled-7 isoform X1 [K02432]
- TCF7 (120238500): transcription factor 7 isoform X1 [K02620]
- PIK3R1 (120219997): phosphatidylinositol 3-kinase regulatory subunit alpha isoform X1 [K02649]
- PIK3R2 (120239233): phosphatidylinositol 3-kinase regulatory subunit beta [K02649]
- 120247089: phosphoinositide-3-kinase regulatory subunit alpha/beta/delta [K02649]
- HRAS (120223392): GTPase HRas isoform X1 [K02833]
- FZD9 (120239316): frizzled-9 [K02842]
- FZD10 (120243450): frizzled-10 [K02842]
- LRP5 (120233899): low-density lipoprotein receptor-related protein 5 [K03068]
- LRP6 (120236875): low-density lipoprotein receptor-related protein 6 [K03068]
- 120230551: proto-oncogene FRAT1-like [K03069]
- GSK3B (120242922): glycogen synthase kinase-3 beta isoform X1 [K03083; EC 2.7.11.26]
- 120230549: GSK-3-binding protein FRAT2-like [K03096]
- SOS2 (120220282): son of sevenless homolog 2 isoform X1 [K03099]
- SOS1 (120244628): son of sevenless homolog 1 isoform X1 [K03099]
- WNT1 (120223020): proto-oncogene Wnt-1 [K03209]
- POLK (120240722): DNA polymerase kappa isoform X1 [K03511; EC 2.7.7.7]
- EGF (120236138): pro-epidermal growth factor isoform X1 [K04357]
- FGF5 (120222265): fibroblast growth factor 5 isoform X1 [K04358]
- FGF16 (120224487): fibroblast growth factor 16 [K04358]
- FGF10 (120233064): fibroblast growth factor 10 [K04358]
- FGF4 (120233875): fibroblast growth factor 4 [K04358]
- FGF3 (120233886): fibroblast growth factor 3 [K04358]
- FGF18 (120234087): fibroblast growth factor 18 [K04358]
- FGF7 (120235046): fibroblast growth factor 7 [K04358]
- FGF17 (120239484): fibroblast growth factor 17 isoform X1 [K04358]
- FGF22 (120242355): fibroblast growth factor 22 isoform X1 [K04358]
- FGF8 (120243219): fibroblast growth factor 8 isoform X1 [K04358]
- FGF9 (120247465): fibroblast growth factor 9 [K04358]
- FGF6 (120247728): fibroblast growth factor 6 [K04358]
- FGF20 (120248082): fibroblast growth factor 20 [K04358]
- EGFR (120238884): epidermal growth factor receptor isoform X1 [K04361; EC 2.7.10.1]
- GRB2 (120228194): growth factor receptor-bound protein 2 [K04364]
- BRAF (120232948): serine/threonine-protein kinase B-raf isoform X1 [K04365; EC 2.7.11.1]
- RAF1 (120231327): RAF proto-oncogene serine/threonine-protein kinase isoform X1 [K04366; EC 2.7.11.1]
- MAP2K1 (120221655): dual specificity mitogen-activated protein kinase kinase 1 [K04368; EC 2.7.12.2]
- MAP2K2 (120242086): dual specificity mitogen-activated protein kinase kinase 2 [K04369; EC 2.7.12.2]
- MAPK1 (120238830): mitogen-activated protein kinase 1 isoform X1 [K04371; EC 2.7.11.24]
- MAPK3 (120242212): mitogen-activated protein kinase 3 isoform X1 [K04371; EC 2.7.11.24]
- MYC (120240874): myc proto-oncogene protein [K04377]
- AXIN2 (120234189): axin-2 [K04385]
- TGFBR2 (120224680): TGF-beta receptor type-2 [K04388; EC 2.7.11.30]
- GADD45A (120232638): growth arrest and DNA damage-inducible protein GADD45 alpha [K04402]
- GADD45G (120237943): growth arrest and DNA damage-inducible protein GADD45 gamma [K04402]
- GADD45B (120242325): growth arrest and DNA damage-inducible protein GADD45 beta [K04402]
- TP53 (120231386): cellular tumor antigen p53 isoform X1 [K04451]
- AKT3 (120235277): RAC-gamma serine/threonine-protein kinase [K04456; EC 2.7.11.1]
- AKT2 (120244696): RAC-beta serine/threonine-protein kinase [K04456; EC 2.7.11.1]
- AKT1 (120247774): RAC-alpha serine/threonine-protein kinase [K04456; EC 2.7.11.1]
- TCF7L1 (120220478): transcription factor 7-like 1 isoform X1 [K04490]
- TCF7L2 (120235337): transcription factor 7-like 2 isoform X1 [K04491]
- LEF1 (120236146): lymphoid enhancer-binding factor 1 isoform X1 [K04492]
- SMAD2 (120229672): mothers against decapentaplegic homolog 2 isoform X1 [K04500]
- SMAD4 (120229684): mothers against decapentaplegic homolog 4 [K04501]
- CCND1 (120233874): G1/S-specific cyclin-D1 [K04503]
- TGFBR1 (120233513): TGF-beta receptor type-1 isoform X1 [K04674; EC 2.7.11.30]
- CDKN2B (120223236): cyclin-dependent kinase 4 inhibitor B [K04685]
- RPS6KB2 (120233932): ribosomal protein S6 kinase beta-2 isoform X1 [K04688; EC 2.7.11.1]
- RPS6KB1 (120241926): ribosomal protein S6 kinase beta-1 isoform X1 [K04688; EC 2.7.11.1]
- ERBB2 (120229105): receptor tyrosine-protein kinase erbB-2 isoform X1 [K05083; EC 2.7.10.1]
- FGFR2 (120244115): fibroblast growth factor receptor 2 isoform X1 [K05093; EC 2.7.10.1]
- MET (120223826): hepatocyte growth factor receptor isoform X1 [K05099; EC 2.7.10.1]
- 120221164: hepatocyte growth factor-like [K05460]
- HGF (120245413): hepatocyte growth factor [K05460]
- ABCB1 (120222234): ATP-dependent translocase ABCB1 [K05658; EC 7.6.2.2]
- CDH1 (120225176): cadherin-1 [K05689]
- CTNNA1 (120226688): catenin alpha-1 isoform X1 [K05691]
- CTNNA3 (120232507): catenin alpha-3 [K05691]
- CTNNA2 (120235700): catenin alpha-2 isoform X1 [K05691]
- SHC1 (120244661): SHC-transforming protein 1 isoform X1 [K06279]
- RB1 (120220837): retinoblastoma-associated protein [K06618]
- E2F3 (120235248): transcription factor E2F3 isoform X1 [K06620]
- CDKN1B (120236900): cyclin-dependent kinase inhibitor 1B [K06624]
- CDKN1A (120233834): cyclin-dependent kinase inhibitor 1 [K06625]
- CCNE2 (120219657): G1/S-specific cyclin-E2 [K06626]
- CCNE1 (120231725): G1/S-specific cyclin-E1 [K06626]
- CDH17 (120219664): cadherin 17, LI cadherin [K06811]
- MTOR (120233604): serine/threonine-protein kinase mTOR [K07203; EC 2.7.11.1]
- KRAS (120223531): GTPase KRas [K07827]
- NRAS (120243068): GTPase NRas [K07828]
- RXRA (120247307): retinoic acid receptor RXR-alpha [K08524]
- RXRB (120238152): retinoic acid receptor RXR-beta isoform X1 [K08525]
- RXRG (120223219): retinoic acid receptor RXR-gamma [K08526]
- RARB (120245066): retinoic acid receptor beta isoform X1 [K08528]
- MLH1 (120235095): DNA mismatch repair protein Mlh1 isoform X1 [K08734]
- ARAF (120219872): serine/threonine-protein kinase A-Raf [K08845; EC 2.7.11.1]
- 120222123: casein kinase I-like [K08957; EC 2.7.11.1]
- CSNK1A1L (120234274): LOW QUALITY PROTEIN: casein kinase I [K08957; EC 2.7.11.1]
- CSNK1A1 (120236616): casein kinase I isoform X1 [K08957; EC 2.7.11.1]
- E2F2 (120232903): transcription factor E2F2 [K09389]
- GAB1 (120242435): GRB2-associated-binding protein 1 isoform X1 [K09593]
- JUP (120248435): junction plakoglobin [K10056]
- DDB2 (120228475): DNA damage-binding protein 2 isoform X1 [K10140]
- TERT (120235625): telomerase reverse transcriptase isoform X1 [K11126; EC 2.7.7.49]
- SHH (120230892): sonic hedgehog protein isoform X1 [K11988]
- TGFB1 (120243258): transforming growth factor beta-1 proprotein isoform X1 [K13375]
- TGFB2 (120221741): transforming growth factor beta-2 proprotein isoform X1 [K13376]
- TGFB3 (120231992): transforming growth factor beta-3 proprotein isoform X1 [K13377]
- BAK1 (120238211): bcl-2 homologous antagonist/killer isoform X1 [K14021]
- SHC2 (120242345): SHC-transforming protein 2 isoform X1 [K17447]
- SHC3 (120237954): SHC-transforming protein 3 isoform X1 [K17448]
- SHC4 (120220858): SHC-transforming protein 4 [K17449]
- E2F1 (120242807): transcription factor E2F1 [K17454]
- FGF1 (120234333): fibroblast growth factor 1 isoform X1 [K18496]
- FGF2 (120238033): LOW QUALITY PROTEIN: fibroblast growth factor 2 [K18497]
- CDX2 (120246895): homeobox protein CDX2 [K22234]
- REG4 (120247636): LOW QUALITY PROTEIN: regenerating islet-derived protein 4 [K22244]
- FGF23 (120247734): fibroblast growth factor 23 [K22428]
- FGF21 (120243454): fibroblast growth factor 21 [K22429]
- FGF19 (120233885): fibroblast growth factor 19 [K22603]
- SMAD3 (120221278): mothers against decapentaplegic homolog 3 [K23605]

This pathway is Gastric cancer - Hyaena hyaena (striped hyena).
KEGG pathway hhv05226
Class: Human Diseases > Cancer: specific types

Gastric cancer (GC) is one of the world's most common cancers. According to Lauren's histological classification gastric cancer is divided into two distinct histological groups - the intestinal and diffuse types. Several genetic changes have been identified in intestinal-type GC. The intestinal metaplasia is characterized by mutations in p53 gene, reduced expression of retinoic acid receptor beta (RAR-beta) and hTERT expression. Gastric adenomas furthermore display mutations in the APC gene, reduced p27 expression and cyclin E amplification. In addition, amplification and overexpression of c-ErbB2, reduced TGF-beta receptor type I (TGFBRI) expression and complete loss of p27 expression are commonly observed in more advanced GC. The main molecular changes observed in diffuse-type GCs include loss of E-cadherin function by mutations in CDH1 and amplification of MET and FGFR2F.
